Arginine and proline metabolism - Aeromonas sanarellii
KEGG pathway asaa00330
Organism: Aeromonas sanarellii (Prokaryotes > Bacteria > other Gammaproteobacteria > Aeromonas)
Derived from the reference map by orthology, which does not show that the pathway is active here.
Class: Metabolism > Amino acid metabolism

Proline biosynthesis, glutamate => proline (module M00015, complete in this genome)
1. L-Glutamate => L-Glutamyl 5-phosphate. ATP + L-Glutamate <=> ADP + L-Glutamyl 5-phosphate (R00239, EC 2.7.2.11). Catalysed by glutamate 5-kinase: proB (KXJ75_04980).
2. L-Glutamyl 5-phosphate => L-Glutamate 5-semialdehyde. L-Glutamate 5-semialdehyde + Orthophosphate + NADP+ <=> L-Glutamyl 5-phosphate + NADPH + H+ (R03313, EC 1.2.1.41). Catalysed by glutamate-5-semialdehyde dehydrogenase: KXJ75_04985.
3. L-Glutamate 5-semialdehyde <=> (S)-1-Pyrroline-5-carboxylate. L-Glutamate 5-semialdehyde <=> (S)-1-Pyrroline-5-carboxylate + H2O (R03314). Non-enzymatic.
4. (S)-1-Pyrroline-5-carboxylate <=> L-Proline. L-Proline + NADP+ <=> (S)-1-Pyrroline-5-carboxylate + NADPH + H+ (R01251, EC 1.5.1.2). Catalysed by pyrroline-5-carboxylate reductase: proC (KXJ75_21075).

Proline degradation, proline => glutamate (module M00970, complete in this genome)
1. L-Proline => (S)-1-Pyrroline-5-carboxylate. L-Proline + Quinone <=> (S)-1-Pyrroline-5-carboxylate + Hydroquinone (R01253, EC 1.5.5.2). Catalysed by RHH-type transcriptional regulator, proline utilization regulon repressor / proline dehydrogenase / delta 1-pyrroline-5-carboxylate dehydrogenase: putA (KXJ75_18950).
2. (S)-1-Pyrroline-5-carboxylate <=> L-Glutamate 5-semialdehyde. L-Glutamate 5-semialdehyde <=> (S)-1-Pyrroline-5-carboxylate + H2O (R03314). Non-enzymatic.
3. L-Glutamate 5-semialdehyde => L-Glutamate. L-Glutamate 5-semialdehyde + NADP+ + H2O <=> L-Glutamate + NADPH + H+ (R13148, EC 1.2.1.88). Catalysed by RHH-type transcriptional regulator, proline utilization regulon repressor / proline dehydrogenase / delta 1-pyrroline-5-carboxylate dehydrogenase: putA.

Arginine succinyltransferase pathway, arginine => glutamate (module M00879, partly present)
1. L-Arginine => N2-Succinyl-L-arginine. Succinyl-CoA + L-Arginine <=> CoA + N2-Succinyl-L-arginine (R00832, EC 2.3.1.109). Catalysed by arginine N-succinyltransferase: astA (KXJ75_06105).
2. N2-Succinyl-L-arginine => N2-Succinyl-L-ornithine. N2-Succinyl-L-arginine + 2 H2O <=> N2-Succinyl-L-ornithine + CO2 + 2 Ammonia (R04189, EC 3.5.3.23). Catalysed by succinylarginine dihydrolase: astB (KXJ75_06715).
3. N2-Succinyl-L-ornithine => N-Succinyl-L-glutamate 5-semialdehyde. Reaction R04217. No gene is listed for this step.
4. N-Succinyl-L-glutamate 5-semialdehyde => N-Succinyl-L-glutamate. N-Succinyl-L-glutamate 5-semialdehyde + NAD+ + H2O <=> N-Succinyl-L-glutamate + NADH + H+ (R05049, EC 1.2.1.71). Catalysed by succinylglutamic semialdehyde dehydrogenase: astD (KXJ75_06110).
5. N-Succinyl-L-glutamate => L-Glutamate. N-Succinyl-L-glutamate + H2O <=> L-Glutamate + Succinate (R00411, EC 3.5.1.96). Catalysed by succinylglutamate desuccinylase: astE (KXJ75_15780).

Polyamine biosynthesis, arginine => agmatine => putrescine => spermidine (module M00133, partly present)
1. L-Arginine => Agmatine. L-Arginine <=> Agmatine + CO2 (R00566, EC 4.1.1.19). Catalysed by arginine decarboxylase: speA (KXJ75_08525).
2. Agmatine => Putrescine. Reaction R01157. No gene is listed for this step.
3. New starting compound: S-Adenosyl-L-methionine => S-Adenosylmethioninamine. Reaction R00178. No gene is listed for this step.
4. S-Adenosylmethioninamine + Putrescine => Spermidine. S-Adenosylmethioninamine + Putrescine <=> 5'-Methylthioadenosine + Spermidine (R01920, EC 2.5.1.16). Catalysed by spermidine synthase: KXJ75_01185.

Further reactions
gamma-L-Glutamylputrescine => gamma-Glutamyl-gamma-aminobutyraldehyde. gamma-L-Glutamylputrescine + H2O + Oxygen <=> gamma-Glutamyl-gamma-aminobutyraldehyde + Ammonia + Hydrogen peroxide (R07415, EC 1.4.3.-). Catalysed by gamma-glutamylputrescine oxidase: KXJ75_03485, KXJ75_16990.
(S)-1-Pyrroline-5-carboxylate <=> L-Proline. L-Proline + NAD+ <=> (S)-1-Pyrroline-5-carboxylate + NADH + H+ (R01248, EC 1.5.1.2). Catalysed by pyrroline-5-carboxylate reductase: proC.
L-Ornithine => Putrescine. L-Ornithine <=> Putrescine + CO2 (R00670, EC 4.1.1.17). Catalysed by ornithine decarboxylase: KXJ75_17355.
4-Guanidinobutanamide => 4-Guanidinobutanoate. 4-Guanidinobutanamide + H2O <=> 4-Guanidinobutanoate + Ammonia (R03180, EC 3.5.1.4). Catalysed by amidase: KXJ75_19790.
4-Guanidinobutanal => 4-Guanidinobutanoate. 4-Guanidinobutanal + NAD+ + H2O <=> 4-Guanidinobutanoate + NADH + H+ (R03177, EC 1.2.1.54). Catalysed by 4-guanidinobutyraldehyde dehydrogenase / NAD-dependent aldehyde dehydrogenase: KXJ75_00990.
Agmatine => N-Carbamoylputrescine. Agmatine + H2O <=> N-Carbamoylputrescine + Ammonia (R01416, EC 3.5.3.12). Catalysed by agmatine deiminase: aguA (KXJ75_19795).
4-Aminobutyraldehyde => 4-Aminobutanoate. 4-Aminobutyraldehyde + NAD+ + H2O <=> 4-Aminobutanoate + NADH + H+ (R02549, EC 1.2.1.19, 1.2.1.-). Catalysed by aminobutyraldehyde dehydrogenase: KXJ75_02910; 4-guanidinobutyraldehyde dehydrogenase / NAD-dependent aldehyde dehydrogenase: KXJ75_00990.
Putrescine => 4-Aminobutyraldehyde. Putrescine + Pyruvate <=> 4-Aminobutyraldehyde + L-Alanine (R08714, EC 2.6.1.113). Catalysed by putrescine---pyruvate transaminase: KXJ75_23405.
Creatinine => N-Methylhydantoin. Creatinine + H2O <=> N-Methylhydantoin + Ammonia (R02922, EC 3.5.4.21). Catalysed by cytosine/creatinine deaminase: KXJ75_24235.
L-Glutamate 5-semialdehyde => L-Glutamate. L-Glutamate 5-semialdehyde + NAD+ + H2O <=> L-Glutamate + NADH + H+ (R00245, EC 1.2.1.88). Catalysed by RHH-type transcriptional regulator, proline utilization regulon repressor / proline dehydrogenase / delta 1-pyrroline-5-carboxylate dehydrogenase: putA.
(S)-1-Pyrroline-5-carboxylate => L-Glutamate. (S)-1-Pyrroline-5-carboxylate + NAD+ + 2 H2O <=> L-Glutamate + NADH + H+ (R00707, EC 1.2.1.88). Catalysed by RHH-type transcriptional regulator, proline utilization regulon repressor / proline dehydrogenase / delta 1-pyrroline-5-carboxylate dehydrogenase: putA.
L-1-Pyrroline-3-hydroxy-5-carboxylate => Hydroxyproline. Hydroxyproline + NAD+ <=> L-1-Pyrroline-3-hydroxy-5-carboxylate + NADH + H+ (R03291, EC 1.5.1.2). Catalysed by pyrroline-5-carboxylate reductase: proC.
L-1-Pyrroline-3-hydroxy-5-carboxylate => Hydroxyproline. Hydroxyproline + NADP+ <=> L-1-Pyrroline-3-hydroxy-5-carboxylate + NADPH + H+ (R03293, EC 1.5.1.2). Catalysed by pyrroline-5-carboxylate reductase: proC.
L-4-Hydroxyglutamate semialdehyde => L-erythro-4-Hydroxyglutamate. L-erythro-4-Hydroxyglutamate + NADH + H+ <=> L-4-Hydroxyglutamate semialdehyde + NAD+ + H2O (R05051, EC 1.2.1.88). Catalysed by RHH-type transcriptional regulator, proline utilization regulon repressor / proline dehydrogenase / delta 1-pyrroline-5-carboxylate dehydrogenase: putA.
L-erythro-4-Hydroxyglutamate => (4R)-4-Hydroxy-2-oxoglutarate. L-erythro-4-Hydroxyglutamate + 2-Oxoglutarate <=> (4R)-4-Hydroxy-2-oxoglutarate + L-Glutamate (R05052, EC 2.6.1.1). Catalysed by aspartate aminotransferase: KXJ75_15235.
L-1-Pyrroline-3-hydroxy-5-carboxylate => L-erythro-4-Hydroxyglutamate. L-1-Pyrroline-3-hydroxy-5-carboxylate + NAD+ + 2 H2O <=> L-erythro-4-Hydroxyglutamate + NADH + H+ (R04444, EC 1.2.1.88). Catalysed by RHH-type transcriptional regulator, proline utilization regulon repressor / proline dehydrogenase / delta 1-pyrroline-5-carboxylate dehydrogenase: putA.
L-1-Pyrroline-3-hydroxy-5-carboxylate => L-erythro-4-Hydroxyglutamate. L-1-Pyrroline-3-hydroxy-5-carboxylate + NADP+ + 2 H2O <=> L-erythro-4-Hydroxyglutamate + NADPH + H+ (R04445, EC 1.2.1.88). Catalysed by RHH-type transcriptional regulator, proline utilization regulon repressor / proline dehydrogenase / delta 1-pyrroline-5-carboxylate dehydrogenase: putA.

Compounds on the reference map, across all species
Peptide; S-Adenosyl-L-methionine; Pyruvate; L-Glutamate; Glyoxylate; L-Arginine; L-Ornithine; Urea; Putrescine; L-Proline; Agmatine; Sarcosine; p-Coumaroyl-CoA; Creatine; Spermidine; 4-Aminobutanoate; Feruloyl-CoA; 5-Aminopentanoate; N-Carbamoylputrescine; L-Aspartate 4-semialdehyde; Nitric oxide; 4-Aminobutyraldehyde; Guanidinoacetate; Spermine; D-Proline; Creatinine; Homocarnosine; 1,3-Diaminopropane; 4-Guanidinobutanoate; N-Carbamoylsarcosine; 5-Amino-2-oxopentanoic acid; S-Adenosylmethioninamine; Hydroxyproline; L-Glutamate 5-semialdehyde; N-Acetyl-L-glutamate 5-semialdehyde; Nopaline; Phosphocreatine; N-Methylhydantoin; 4-Guanidinobutanal; N-Acetylputrescine; 4-Acetamidobutanoate; 4-Guanidinobutanamide; Phosphoguanidinoacetate; L-Glutamyl 5-phosphate; N2-Succinyl-L-arginine; Norspermidine; N2-Succinyl-L-ornithine; 1-Pyrroline-2-carboxylate; 5-Guanidino-2-oxopentanoate; (S)-1-Pyrroline-5-carboxylate; Octopine; L-1-Pyrroline-3-hydroxy-5-carboxylate; trans-3-Hydroxy-L-proline; N-Succinyl-L-glutamate; N-Succinyl-L-glutamate 5-semialdehyde; N(omega)-Hydroxyarginine; N4-Acetylaminobutanal; L-4-Hydroxyglutamate semialdehyde; L-Arginine phosphate; (4R)-4-Hydroxy-2-oxoglutarate; L-erythro-4-Hydroxyglutamate; Feruloylputrescine; gamma-L-Glutamylputrescine; gamma-Glutamyl-gamma-aminobutyraldehyde; 4-(L-gamma-Glutamylamino)butanoate; Carboxyspermidine; Carboxynorspermidine; p-Coumaroylputrescine; cis-3-Hydroxy-L-proline

Modules complete in this genome
Proline biosynthesis, glutamate => proline (M00015)
Proline degradation, proline => glutamate (M00970)

Related pathways
Citrate cycle (TCA cycle); Arginine biosynthesis; Alanine, aspartate and glutamate metabolism; Glycine, serine and threonine metabolism; Cysteine and methionine metabolism; Lysine degradation; beta-Alanine metabolism; D-Amino acid metabolism; Glutathione metabolism; Glyoxylate and dicarboxylate metabolism; Butanoate metabolism; Pantothenate and CoA biosynthesis
